EMBL GEMs Atopobacter phocae ATCC BAA 285, a genome-scale metabolic model of Atopobacter phocae ATCC BAA 285: subsystems with one or two reactions
The model file names no subsystems; reactions are grouped by the subsystem or pathway that their identifiers have in BiGG, VMH, KEGG or MetaCyc, so a group may be only a fragment of its pathway.

Aromatic Compounds Degradation, B Ketoadipate pathway
- Succinyl-CoA + 3-Oxoadipate -> 3-Oxoadipyl-CoA + Succinate in the cytosol. 3-oxoadipate CoA-transferase (EC 2.8.3.6), no gene assigned.

Benzoate degradation
- CoA + 3-Oxoadipyl-CoA -> Acetyl-CoA + Succinyl-CoA in the cytosol. 3-oxoadipyl-CoA thiolase (EC 2.3.1.174), encoded by WP_025728224.1.

Galactose metabolism
- H2O + Lactose-6-phosphate -> D-Glucose + D-Galactose 6-phosphate in the cytosol. 6-phospho-beta-galactosidase, no gene assigned.
- D-Galactose 6-phosphate <-> D-Tagatose 6-phosphate in the cytosol. Galactose-6-phosphate isomerase, encoded by WP_025730558.1 and WP_025730559.1.

Lipids
- Acetyl-CoA + Decanoyl CoA <-> 3-Oxododecanoyl-CoA + CoA in the cytosol. Acetyl CoA C acyltransferase  decanoyl CoA (EC 2.3.1.16), no gene assigned.
- NAD+ + Decanoyl CoA <-> Trans-Dec-2-enoyl-CoA + H+ + NADH in the cytosol. Acyl CoA dehydrogenase  decanoyl CoA (EC 1.1.1, 1.3.99.3), no gene assigned.

Aminosugars metabolism
- N-Acetyl-D-glucosamine 6-phosphate <-> N-Acetyl-D-glucosamine 1-phosphate in the cytosol. Phosphoacetylglucosamine mutase (EC 5.4.2.3), no gene assigned.

Pyruvate Met
- Acetyl phosphate + H2O -> Acetate + H+ + Phosphate in the cytosol. Acylphosphatase (2) (EC 3.6.1.7), encoded by WP_025728536.1.

Nucleotides
- DAMP + DATP <-> 2 DADP in the cytosol. Adenylate kinase (d form), encoded by WP_025729651.1.

Amino Acid Metabolism
- L-Alanine + H2O + NAD+ -> H+ + NADH + Ammonium + Pyruvate in the cytosol. L-alanine dehydrogenase (EC 1.4.1.1), encoded by WP_025730326.1.
- Glyceraldehyde 3-phosphate + L-Glutamine + Alpha-D-Ribose 5-phosphate -> L-Glutamate + H+ + 3 H2O + Phosphate + Pyridoxal 5'-phosphate in the cytosol. Pyridoxal-5-phosphate synthase, no gene assigned.

Stickland Reaction
- 2-Oxoglutarate + D-Alanine <-> D-Glutamate + Pyruvate in the cytosol. D-alanine transaminase (EC 2.6.1.21), no gene assigned.

Sulfur metabolism
- Adenosine 5'-phosphosulfate + Reduced thioredoxin -> AMP + 2 H+ + Sulfite + Oxidized thioredoxin in the cytosol. Adenosine 5'-phosphosulfate reductase; (EC 1.8.4.10), no gene assigned.
- 2 Reduced glutathione + Thiosulfate <-> Oxidized glutathione + Hydrogen sulfide + Sulfite in the cytosol. Thiosulfate Reductase (EC 2.8.1.3), no gene assigned.

ARG transport
- Ornithine [cytosol] + L-Arginine [extracellular space] <-> L-Arginine [cytosol] + Ornithine [extracellular space]. Arginine/ornithine antiporter, encoded by WP_025729108.1.

Aromatic Compound degradation
- ATP + CoA + 4 H+ + Benzoate -> AMP + Diphosphate + Benzoyl-CoA in the cytosol. Benzoate CoA ligase (EC 6.2.1.25), no gene assigned.
- CoA + 4 H+ + O-Succinylbenzoyl-CoA <-> Succinyl-CoA + Benzoyl-CoA in the cytosol. Benzoylsuccinyl-CoA thiolase, no gene assigned.

Starch and sucrose metabolism
- ATP + H2O + Cellobiose -> ADP + D-Glucose 6-phosphate + D-Glucose + H+ in the cytosol. Beta-glucoside kinase, encoded by WP_025728671.1.
- H2O + Maltose -> 2 D-Glucose in the cytosol. Alpha glucosidase (EC 3.2.1.20), encoded by WP_035446341.1.

Cellulose Metabolism
- 2 H2O + Cellulose (n=6 repeating units) -> 3 Cellobiose in the cytosol. Celluase, no gene assigned.

Membrane bioenergetics
- 2 H+ [cytosol] + 0.5 O2 [cytosol] + Menaquinol 7 [cytosol] -> H2O [cytosol] + 2 H+ [extracellular space] + Menaquinone 7 [cytosol]. Menaquinol oxidase  71 protons, encoded by WP_025730478.1 and WP_035446371.1.
- H+ + NADH + Menaquinone 7 -> NAD+ + Menaquinol 7 in the cytosol. NADH dehydrogenase  Menaquinone 7  no proton, encoded by WP_025728839.1.

Purine metabolism
- ATP + Deoxyadenosine -> ADP + DAMP + H+ in the cytosol. Deoxyadenosine kinase (EC 2.7.1.76), encoded by WP_025730202.1.
- ATP + IDP -> ADP + ITP in the cytosol. Nucleoside diphosphate kinase  ATPIDP (EC 2.7.4.6), no gene assigned.

Other Amino Acid Metabolism
- D-Alanine + H2O + O2 -> Hydrogen peroxide + Ammonium + Pyruvate in the cytosol. D amino acid oxidase (EC 1.4.3.3), encoded by WP_025729222.1.

Glycerolipid metabolism
- ATP + Dihydroxyacetone -> ADP + Dihydroxyacetone phosphate + H+ in the cytosol. Dihydroxyacetone kinase (EC 2.7.1.29), encoded by WP_025728173.1 or WP_051452840.1.

Tetrahydrobiopterin
- H+ + NADH + 6,7-Dihydrobiopterin -> NAD+ + Tetrahydrobiopterin in the cytosol. 6,7-dihydropteridine reductase (EC 1.5.1.34), encoded by WP_025728350.1.

Polyprenyl Metabolism
- Farnesyl diphosphate + 7 Isopentenyl diphosphate -> 7 Diphosphate + All trans Decaprenyl diphosphate in the cytosol. Decaprenyl synthase (EC 2.5.1.91), no gene assigned.
- Isopentenyl diphosphate + All trans Decaprenyl diphosphate -> Diphosphate + Undecaprenyl diphosphate in the cytosol. Undecaprenyl-diphosphate synthase, encoded by WP_084030294.1.

Fatty Acid Metabolism
- Dodecanoate (n-C12:0) + 3 H+ + Malonyl-CoA + 2 NADPH -> CO2 + CoA + H2O + 2 NADP+ + Tetradecanoate (n-C14:0) in the cytosol. Fatty acid synthase  n C140 (EC 2.3.1.85), no gene assigned.
- ATP + 7 CoA + 6 FAD + 6 H2O + 6 NAD+ + Tetradecanoate (n-C14:0) -> 7 Acetyl-CoA + AMP + 6 FADH2 + 6 H+ + 6 NADH + Diphosphate in the cytosol. Fatty acid oxidation (tetradecanoate), no gene assigned.

Fructose and mannose metabolism
- D-Fructose 1-phosphate <-> Dihydroxyacetone phosphate + D-Glyceraldehyde in the cytosol. D Fructose 1 phosphate D glyceraldehyde 3 phosphate lyase (EC 4.1.2.13), encoded by WP_025729775.1.

Glycine, serine and threonine metabolism
- Glycine + H+ + Lipoylprotein -> CO2 + S Aminomethyldihydrolipoylprotein in the cytosol. Glycine-cleavage complex (EC 1.4.4.2), no gene assigned.

One carbon pool by folate
- 5,6,7,8-Tetrahydrofolate + S Aminomethyldihydrolipoylprotein -> 5,10-Methylenetetrahydrofolate + Ammonium + Dihydrolipolprotein in the cytosol. Glycine cleavage complex (EC 2.1.2.10), no gene assigned.

Glutamate metabolism
- ATP + L-Glutamate + Ammonium -> ADP + L-Glutamine + H+ + Phosphate in the cytosol. Glutamine synthetase (EC 6.3.1.2), encoded by WP_025729430.1.

Glyoxylate Metabolism
- ATP + (R)-Glycerate -> 3-Phospho-D-glycerate + ADP + H+ in the cytosol. Glycerate kinase (EC 2.7.1.31), encoded by WP_025728208.1.

Glycine and Serine Metabolism
- ATP + (R)-Glycerate -> D-Glycerate 2-phosphate + ADP + H+ in the cytosol. Glycerate kinase (EC 2.7.1.31), encoded by WP_025728208.1.
- L-Serine -> Ammonium + Pyruvate in the cytosol. L-serine deaminase (EC 4.3.1.19), encoded by WP_025728488.1 and WP_035445862.1.

Glyoxylate and dicarboxylate metabolism
- Glycine + H2O + O2 -> Glyoxylate + Hydrogen peroxide + Ammonium in the cytosol. Glycine oxidase (EC 1.4.3.19, 1.4.3.3), encoded by WP_025729222.1.

Calvin cycle/Pentose phosphate pathway
- (R)-S-Lactoylglutathione <-> Reduced glutathione + Methylglyoxal in the cytosol. Glyoxalase I; Ni-dependent (EC 4.4.1.5), encoded by WP_025728815.1.

Glutathione metabolism
- 2 Reduced glutathione + Hydrogen peroxide -> Oxidized glutathione + 2 H2O in the cytosol. Glutathione peridoxase (EC 1.11.1.9), encoded by WP_025729458.1.
- Reduced glutathione + H2O -> Cys-Gly + L-Glutamate in the cytosol. Glutathione hydralase (periplasmic) (EC 3.4.19, 3.4.19.13), no gene assigned.

Tyrosine, Tryptophan, and Phenylalanine Metabolism
- H+ + Indolepyruvate <-> CO2 + Indole 3 acetaldehyde in the cytosol. Indole 3 pyruvate decarboxylase (EC 4.1.1.74), no gene assigned.

Central Metabolism
- Myo-Inositol + NAD+ -> H+ + NADH + 2-Inosose in the cytosol. Inositol 2-dehydrogenase (EC 1.1.1.18), encoded by WP_035446236.1.

Inositol phosphate metabolism
- D-Glucose 6-phosphate -> 1D-myo-Inositol 1-phosphate in the cytosol. Myo Inositol 1 phosphate synthase (EC 5.5.1.4), no gene assigned.

Inositol Metabolism
- CoA + Malonate semialdehyde + NAD+ -> Acetyl-CoA + CO2 + NADH in the cytosol. Methylmalonate-semialdehyde dehydrogenase (malonic semialdehyde) (EC 1.2.1.27), no gene assigned.

Redox Metabolism
- NADP+ + 2 Mycothiol (reduced) <-> H+ + NADPH + Mycothiol (oxidized - dimer) in the cytosol. MYCTR, no gene assigned.
- Oxidized glutathione + 2 Mycothiol (reduced) <-> 2 Reduced glutathione + Mycothiol (oxidized - dimer) in the cytosol. MYCTR2, no gene assigned.

Nicotinate and nicotinamide metabolism
- H+ + Nicotinate + 5-Phospho-alpha-D-ribose 1-diphosphate -> Nicotinate D-ribonucleotide + Diphosphate in the cytosol. NAPRTase (EC 2.4.2.11), encoded by WP_025729016.1.

Biomass and maintenance functions
- ATP + H2O -> ADP + H+ + Phosphate in the cytosol. Nucleoside-triphosphatase (ATP) (EC 3.6.4.9), encoded by WP_025728054.1 or WP_025729324.1 or WP_025729467.1.
- ATP + H2O -> ADP + H+ + Phosphate in the cytosol. ATP maintenance requirement (EC 3.6.1.15, 3.6.1.3, 3.6.1.5), spontaneous (no gene).

Nitrite metabolism
- Nitrate + Reduced thioredoxin -> H2O + Nitrite + Oxidized thioredoxin in the cytosol. NTRARz, encoded by WP_025729996.1.

Gluconeogenesis
- H+ + Pyruvate + Lipoamide -> CO2 + S-Acetyldihydrolipoamide in the cytosol. Pyruvate dehydrogenase (lipoamide) (EC 1.2.4.1), encoded by WP_035446275.1.
- CoA + S-Acetyldihydrolipoamide <-> Acetyl-CoA + Dihydrolipoamide in the cytosol. Pyruvate dehydrogenase (dihydrolipoamide) reversible (EC 2.3.1.12), no gene assigned.

TCA cycle
- NAD+ + Dihydrolipoamide -> H+ + NADH + Lipoamide in the cytosol. Pyruvate dehydrogenase (dihydrolipoamide dehydrogenase) reversible (EC 1.8.1.4), encoded by WP_025727961.1 or WP_035446275.1.

Homogentisate Pathway
- O2 + L-Phenylalanine + Tetrahydrobiopterin -> H2O + L-Tyrosine + 6,7-Dihydrobiopterin in the cytosol. L-Phenylalanine,tetrahydrobiopterin:oxygen oxidoreductase (4-hydroxylating) Phenylalanine, tyrosine and tryptophan biosynthesis EC:1.14.16.1, no gene assigned.

Histidine metabolism
- ATP + Alpha-D-Ribose 5-phosphate <-> AMP + H+ + 5-Phospho-alpha-D-ribose 1-diphosphate in the cytosol. Phosphoribosylpyrophosphate synthetase (EC 2.7.6.1), encoded by WP_025729306.1.

Starch metabolism
- 399 H2O + Pullulan (n=1200 repeat units, alpha-1,4 and alph-1,6 bounds) -> 400 Maltotriose in the extracellular space. Pullulane hydrolysis by alpha-1,6 pullulanase and ?, encoded by WP_051452863.1.

Raffinose Metabolism
- H2O + Raffinose -> D-Fructose + Melibiose in the cytosol. Raffinose hydrolyzing enzyme (EC 3.2.1.26), encoded by WP_035446292.1.

Pentose and glucuronate interconversions
- ATP + D-Ribulose -> ADP + H+ + D-Ribulose 5-phosphate in the cytosol. RBK Dr (EC 2.7.1.16, 2.7.1.47), no gene assigned.

Glycogen and sucrose metabolism
- H2O + Sucrose 6-phosphate -> Phosphate + Sucrose in the cytosol. Sucrose-phosphate phosphatase (EC 3.1.3.24), no gene assigned.

Alanine, aspartate and glutamate metabolism
- Pyruvate + L-Serine <-> L-Alanine + Hydroxypyruvate in the cytosol. Serine-pyruvate aminotransferase (EC 2.6.1.51), no gene assigned.

Glycine, serine, alanine, and threonine metabolism
- L-Threonine -> Acetaldehyde + Glycine in the cytosol. Threonine aldolase (EC 4.1.2.5), encoded by WP_025729360.1.

Thiamine metabolism
- H2O + Thiamin -> 4-Amino-5-hydroxymethyl-2-methylpyrimidine + 4-Methyl-5-(2-hydroxyethyl)-thiazole + H+ in the cytosol. Thiaminase (EC 3.5.99.2), encoded by WP_084030224.1.

Tryptophan metabolism
- 2-Oxoglutarate + L-Tryptophan <-> L-Glutamate + Indolepyruvate in the cytosol. Tryptophan transaminase (EC 2.6.1.27), encoded by WP_025728076.1.

UREA CYCLE
- 2 H+ + H2O + Urea -> CO2 + 2 Ammonium in the cytosol. Urease (EC 3.5.1.5), no gene assigned.